Organism: Fragaria vesca
Source: MapMan bin assignment (PLAZA 5.0)

Genes assigned to this bin (1):
- FvH4_4g24380

MapMan bin: Cell cycle organisation > DNA replication > elongation > DNA polymerase alpha complex > replication fork tethering component POLA2
Identifier: 13.2.3.1.2
Parent bin: Cell cycle organisation > DNA replication > elongation > DNA polymerase alpha complex
